Pathway: Two-component system - Corynebacterium hadale
KEGG pathway chad02020
Organism: Corynebacterium hadale (Prokaryotes > Bacteria > Actinomycetota > Corynebacterium)
Genes are placed on KEGG's reference pathway by orthology. The organism may not use every step.
Class: Environmental Information Processing > Signal transduction

[Interactions and regulation (reference wiring, genes placed by orthology)]
  Orthophosphate is linked to senX3 (relation type not given).
  senX3 activates regX3 by phosphorylation.
  regX3 induces expression of pstS1/pstS2 and senX3.
  Potassium cation activates kdpD.
  kdpD activates kdpE by phosphorylation.
  kdpE induces expression of kdpA, kdpB and kdpC.
  desK1/desK5 activates uhpA1/uhpA2 by phosphorylation.
  mprB activates mprA1 by phosphorylation.
  mprA1 induces expression of degP.
  mtrB activates mtrA by phosphorylation.
  mtrA induces expression of dnaA.

[Genes]
  pld (CHAD_05595): Phospholipase D precursor [K01113; EC 3.1.3.1]
  senX3 (CHAD_01190): Signal-transduction histidine kinase senX3 [K07768; EC 2.7.13.3]
  regX3 (CHAD_01195): Sensory transduction protein regX3 [K07776]
  pstS1 (CHAD_10240): Phosphate-binding protein PstS 3 precursor [K02040]
  pstS2 (CHAD_11085): Phosphate-binding protein PstS precursor [K02040]
  kdpD (CHAD_00825): Sensor protein KdpD [K07646; EC 2.7.13.3]
  kdpE (CHAD_00830): KDP operon transcriptional regulatory protein KdpE [K07667]
  kdpA (CHAD_00810): Potassium-transporting ATPase A chain [K01546]
  kdpB (CHAD_00815): Potassium-transporting ATPase B chain [K01547; EC 7.2.2.6]
  kdpC (CHAD_00820): Potassium-transporting ATPase C chain [K01548]
  ctaA (CHAD_06495): Heme A synthase [K02259; EC 1.17.99.9]
  mprB (CHAD_03775): Signal transduction histidine-protein kinase/phosphatase MprB [K07653; EC 2.7.13.3]
  mprA1 (CHAD_03770): Response regulator MprA [K07669]
  degP (CHAD_03780): Periplasmic serine endoprotease DegP precursor [K08372; EC 3.4.21.-]
  mtrB (CHAD_02975): Sensor histidine kinase MtrB [K07654; EC 2.7.13.3]
  mtrA (CHAD_02970): DNA-binding response regulator MtrA [K07670]
  dnaA (CHAD_00005): Chromosomal replication initiator protein DnaA [K02313]
  CHAD_01450: putative periplasmic iron-binding protein precursor [K11601]
  CHAD_01445: putative ABC transporter ATP-binding protein [K11603; EC 7.2.2.5]
  mntB1 (CHAD_01440): Manganese transport system membrane protein MntB [K11602]
  tcrY1 (CHAD_04955): putative sensor histidine kinase TcrY [K18351; EC 2.7.13.3]
  yxlF1 (CHAD_01390): putative ABC transporter ATP-binding protein YxlF [K20490]
  CHAD_01395: ABC-2 family transporter protein [K20491]
  desK1 (CHAD_00735): Sensor histidine kinase DesK [K07778; EC 2.7.13.3]
  desK5 (CHAD_12150): Sensor histidine kinase DesK [K07778; EC 2.7.13.3]
  uhpA1 (CHAD_00740): Transcriptional regulatory protein UhpA [K07693]
  uhpA2 (CHAD_12145): Transcriptional regulatory protein UhpA [K07693]
  CHAD_00905: Putative conjugal transfer protein [K02283; EC 7.4.2.8]
  CHAD_00910: Bacterial type II secretion system protein F domain protein [K12510]
  CHAD_00915: Bacterial type II secretion system protein F domain protein [K12511]
  glnB (CHAD_09745): Nitrogen regulatory protein P-II [K04751]
  glnA1 (CHAD_08435): Glutamine synthetase 1 [K01915; EC 6.3.1.2]
  glnA2 (CHAD_08535): putative glutamine synthetase 2 [K01915; EC 6.3.1.2]
  CHAD_11510: putative acetyl-CoA acyltransferase [K00626; EC 2.3.1.9]
  crp (CHAD_00850): cAMP receptor protein [K10914]
  ptpA (CHAD_08585): putative low molecular weight protein-tyrosine-phosphatase [K25307; EC 3.1.3.48]
  wecB (CHAD_09005): UDP-N-acetylglucosamine 2-epimerase [K01791; EC 5.1.3.14]
  wbpA (CHAD_09000): UDP-N-acetyl-D-glucosamine 6-dehydrogenase [K02472; EC 1.1.1.336]
